Organism: Natronomonas salsuginis. Proteins placed by automatic annotation (unreviewed entries).

Member: pyruvate, water dikinase (EC 2.7.9.2). Genes: ppsA (DM868_14155, A0A4U5J9Z4)
  pyruvate + ATP + H2O = phosphoenolpyruvate + AMP + phosphate + 2 H(+) [RHEA:11364]
Member: triose-phosphate isomerase (EC 5.3.1.1). Genes: tpiA (DM868_07965, A0A4U5JB31)
  D-glyceraldehyde 3-phosphate = dihydroxyacetone phosphate [RHEA:18585]
Member: phosphoenolpyruvate carboxykinase (ATP) (EC 4.1.1.49). Genes: DM868_10235 (A0A4U5JAE6)
  oxaloacetate + ATP = phosphoenolpyruvate + ADP + CO2 [RHEA:18617]

Pathway: gluconeogenesis (carbohydrate biosynthesis) in Natronomonas salsuginis.
